L-tryptophan biosynthesis in Aeromonas hydrophila subsp. hydrophila ATCC 7966

Class: Amino-acid biosynthesis. Proteins placed by automatic annotation (unreviewed entries).

Sub-pathway: L-tryptophan from chorismate
Step 1 of 5: anthranilate synthase (EC 4.1.3.27). Genes: trpE (AHA_2923, A0KMC6)
  chorismate + L-glutamine = anthranilate + pyruvate + L-glutamate + H(+) [RHEA:21732]
Step 4 of 5: indole-3-glycerol-phosphate synthase (EC 4.1.1.48); phosphoribosylanthranilate isomerase (EC 5.3.1.24). Genes: trpCF (AHA_2926, A0KMC9)
  1-(2-carboxyphenylamino)-1-deoxy-D-ribulose 5-phosphate + H(+) = (1S,2R)-1-C-(indol-3-yl)glycerol 3-phosphate + CO2 + H2O [RHEA:23476]
  N-(5-phospho-beta-D-ribosyl)anthranilate = 1-(2-carboxyphenylamino)-1-deoxy-D-ribulose 5-phosphate [RHEA:21540]
